D-alanine biosynthesis in Vasconcelosia minhoensis LEGE 07310

Class: Amino-acid biosynthesis. Proteins placed by automatic annotation (unreviewed entries).

Sub-pathway: D-alanine from L-alanine
Step 1 of 1: alanine racemase (EC 5.1.1.1). Genes: IQ241_05270 (A0A8J7AU64)
  L-alanine = D-alanine [RHEA:20249]
